# RNA polymerase - Sphingomonas sp. KC8
KEGG pathway spkc03020
Organism: Sphingomonas sp. KC8 (Prokaryotes > Bacteria > Alphaproteobacteria > Sphingomonas)
Genes are placed on KEGG's reference pathway by orthology. The organism may not use every step.
Class: Genetic Information Processing > Transcription

Genes:
- KC8_07190: DNA-directed RNA polymerase subunit beta [K03043; EC 2.7.7.6]
- KC8_07195: DNA-directed RNA polymerase subunit beta' [K03046; EC 2.7.7.6]
- KC8_16290: DNA-directed RNA polymerase subunit alpha [K03040; EC 2.7.7.6]
- KC8_15095: DNA-directed RNA polymerase subunit omega [K03060; EC 2.7.7.6]
